Organism: Zostera marina
Source: MapMan bin assignment (PLAZA 5.0)

Genes assigned to this bin (2):
- Zosma03g23970
- Zosma06g03090

MapMan bin: Photosynthesis > photophosphorylation > photosystem II > PS-II complex > oxygen-evolving center (OEC) extrinsic components > component OEC23/PsbP
Identifier: 1.1.1.2.2.2
Parent bin: Photosynthesis > photophosphorylation > photosystem II > PS-II complex > oxygen-evolving center (OEC) extrinsic components
